L-homocysteine biosynthesis in Pseudopedobacter saltans DSM 12145

Class: Amino-acid biosynthesis. Proteins placed by automatic annotation (unreviewed entries).

Sub-pathway: L-homocysteine from S-adenosyl-L-homocysteine
Step 1 of 1: adenosylhomocysteinase (EC 3.13.2.1). Genes: ahcY (Pedsa_3593, F0S4U8)
  S-adenosyl-L-homocysteine + H2O = L-homocysteine + adenosine [RHEA:21708]
